Pathway: Ascorbate and aldarate metabolism - Streptomyces xanthii
KEGG pathway sxn00053
Organism: Streptomyces xanthii (Prokaryotes > Bacteria > Actinomycetota > Streptomyces)
Projected from a reference pathway through KEGG orthologs, so not all of it need apply to this organism.
Class: Metabolism > Carbohydrate metabolism

## Reactions
* UDP-glucose => UDP-glucuronate. UDP-glucose + H2O + 2 NAD+ <=> UDP-glucuronate + 2 NADH + 2 H+ (R00286, EC 1.1.1.22). Catalysed by UDPglucose 6-dehydrogenase: IAG42_21120, IAG42_32650.
* L-Gulonate <=> L-Gulono-1,4-lactone. L-Gulono-1,4-lactone + H2O <=> L-Gulonate (R02933, EC 3.1.1.17). Catalysed by gluconolactonase: IAG42_13440.
* L-Galactose => L-Galactono-1,4-lactone. L-Galactose + NAD+ <=> L-Galactono-1,4-lactone + NADH + H+ (R07675, EC 1.1.1.122). Catalysed by D-threo-aldose 1-dehydrogenase: IAG42_25470, IAG42_31250, IAG42_00250, IAG42_04340.
* D-Glucuronolactone <=> D-Glucarate. D-Glucuronolactone + NAD+ + 2 H2O <=> D-Glucarate + NADH + H+ (R02957, EC 1.2.1.3). Catalysed by aldehyde dehydrogenase (NAD+): IAG42_19505, IAG42_24980, IAG42_28415, IAG42_03465, IAG42_13135.
* D-Glucarate <=> 5-Dehydro-4-deoxy-D-glucarate. D-Glucarate <=> 5-Dehydro-4-deoxy-D-glucarate + H2O (R02752, EC 4.2.1.40). Catalysed by glucarate dehydratase: gudD (IAG42_07105).
* 5-Dehydro-4-deoxy-D-glucarate <=> 2,5-Dioxopentanoate. 5-Dehydro-4-deoxy-D-glucarate <=> 2,5-Dioxopentanoate + H2O + CO2 (R02279, EC 4.2.1.41). Catalysed by 5-dehydro-4-deoxyglucarate dehydratase: IAG42_27415, kdgD (IAG42_04725).
* 2,5-Dioxopentanoate <=> 2-Oxoglutarate. 2,5-Dioxopentanoate + NADP+ + H2O <=> 2-Oxoglutarate + NADPH + H+ (R00264, EC 1.2.1.26, 1.2.1.3). Catalysed by aldehyde dehydrogenase (NAD+): IAG42_19505, IAG42_24980, IAG42_28415, IAG42_03465, IAG42_13135; 2,5-dioxopentanoate dehydrogenase: IAG42_04730.
* D-Glucarate <=> 2-Dehydro-3-deoxy-D-glucarate. D-Glucarate <=> 2-Dehydro-3-deoxy-D-glucarate + H2O (R08056, EC 4.2.1.40). Catalysed by glucarate dehydratase: gudD.
* D-Galacturonate => D-Galactaro-1,5-lactone. D-Galacturonate + NAD+ <=> D-Galactaro-1,5-lactone + NADH + H+ (R10841, EC 1.1.1.203). Catalysed by uronate dehydrogenase: IAG42_27410.
* D-Galactarate <=> 5-Dehydro-4-deoxy-D-glucarate. D-Galactarate <=> 5-Dehydro-4-deoxy-D-glucarate + H2O (R05608, EC 4.2.1.42). Catalysed by L-talarate/galactarate dehydratase: IAG42_04720.

## Compounds on the reference map, across all species
Pyruvate; 2-Oxoglutarate; UDP-glucose; Ascorbate; GDP-mannose; myo-Inositol; UDP-glucuronate; D-Glucuronate; D-Arabinose; D-Xylulose 5-phosphate; L-Arabinose; D-Galacturonate; 2,5-Dioxopentanoate; L-Arabinonate; D-Tagaturonate; UDP-D-galacturonate; 3-Dehydro-L-gulonate; D-Arabinono-1,4-lactone; 5-Dehydro-4-deoxy-D-glucarate; 2-Dehydro-3-deoxy-L-arabinonate; L-Gulonate; D-Glucarate; D-Arabinonate; D-Galactarate; L-Gulono-1,4-lactone; Monodehydroascorbate; L-Ribulose 5-phosphate; L-Arabinono-1,4-lactone; L-Galactono-1,4-lactone; 2-Hydroxy-3-oxopropanoate; Threonate; L-Galactose; GDP-L-galactose; D-Glucuronolactone; beta-D-Glucuronoside; 3-Dehydro-L-threonate; L-xylo-Hexulonolactone; L-Xylulose 5-phosphate; 2-Dehydro-3-deoxy-D-xylonate; 2-Dehydro-3-deoxy-D-glucarate; 1-Phospho-alpha-D-galacturonate; (4R,5S)-4,5,6-Trihydroxy-2,3-dioxohexanoate; D-Glucuronate 1-phosphate; L-Xylonate; L-Lyxonate; Dehydroascorbate; Dehydro-D-arabinono-1,4-lactone; 3-Dehydro-L-gulonate 6-phosphate; L-Gulose; L-Gulose 1-phosphate; GDP-L-gulose; beta-L-Galactose 1-phosphate; L-Galactonate; L-Ascorbate 6-phosphate; D-Galactaro-1,5-lactone; D-Galactaro-1,4-lactone; L-Galactono-1,5-lactone

## Related pathways
* Citrate cycle (TCA cycle); Pentose and glucuronate interconversions; Fructose and mannose metabolism; Amino sugar and nucleotide sugar metabolism; Glyoxylate and dicarboxylate metabolism
